S-adenosyl-L-methionine biosynthesis in Aquamicrobium defluvii

Class: Amino-acid biosynthesis. Proteins placed by automatic annotation (unreviewed entries).

Other members. Genes: DES43_11982 (A0A011UWK6)
